A KEGG organism pathway
Organism: Microbacterium phosphatis (Prokaryotes > Bacteria > Actinomycetota > Microbacterium)
Projected from a reference pathway through KEGG orthologs, so not all of it need apply to this organism.
Only part of this genome's gene assignments is listed here.

[Reactions]
2-Dehydro-3-deoxy-D-arabino-heptonate 7-phosphate => 3-Dehydroquinate. 2-Dehydro-3-deoxy-D-arabino-heptonate 7-phosphate <=> 3-Dehydroquinate + Orthophosphate (R03083, EC 4.2.3.4). Catalysed by 3-dehydroquinate synthase: aroB (ACOKGD_08045).

This pathway is Phenylalanine, tyrosine and tryptophan biosynthesis - Microbacterium phosphatis.
KEGG pathway mphs00400
Class: Metabolism > Amino acid metabolism
